# RNA biosynthesis > RNA polymerase II-dependent transcription > transcription co-activation > TFIId complex > component TAF11

Organism: Marchantia polymorpha
Source: MapMan bin assignment (PLAZA 5.0)

Genes assigned to this bin (1):
- Mapoly0006s0068

Identifier: 15.3.4.2.7
Parent bin: RNA biosynthesis > RNA polymerase II-dependent transcription > transcription co-activation > TFIId complex
